ecModel_batch_improved (Yeast-Species-GEMs, ec_Eremothecium_sinecaudum_GEM): Folate biosynthesis
Organism: Eremothecium sinecaudum
11 reactions and 7 genes.

reaction | equation | compartment | EC | gene rule | PMID
r_0066: 4-amino-4-deoxychorismate synthase | chorismate + L-glutamine => 4-amino-4-deoxychorismate + L-glutamate | cytoplasm | 2.6.1.85 | A0A0X8HW30_9SACH | -
r_0346No1: dihydrofolate synthase (No1) | 7,8-dihydropteroate + ATP + L-glutamate + 0.042517 prot_A0A0X8HUK6 => ADP + dihydrofolic acid + H+ + phosphate | cytoplasm | - | AW171_hschr63768 [A0A0X8HUK6_9SACH] | -
r_1031No1: tetrahydrofolate:L-glutamate gamma-ligase (ADP-forming) (No1) | ATP + L-glutamate + THF + 0.00013889 prot_A0A0X8HTG9 => 5,6,7,8-tetrahydrofolyl-L-glutamic acid + ADP + H+ + phosphate | cytoplasm | - | A0A0X8HTG9_9SACH | -
r_1031_REVNo1: tetrahydrofolate:L-glutamate gamma-ligase (ADP-forming) (reversible) (No1) | 5,6,7,8-tetrahydrofolyl-L-glutamic acid + ADP + H+ + phosphate + 0.00013889 prot_A0A0X8HTG9 => ATP + L-glutamate + THF | cytoplasm | - | A0A0X8HTG9_9SACH | -
r_0347: dihydroneopterin aldolase | 7,8-dihydroneopterin => 2-amino-6-(hydroxymethyl)-7,8-dihydropteridin-4-ol + glycolaldehyde | mitochondrion | 2.5.1.15, 2.7.6.3, 4.1.2.25 | A0A109UXZ5_9SACH | -
r_0017: 2-amino-4-hydroxy-6-hydroxymethyldihydropteridine diphosphokinase | 2-amino-6-(hydroxymethyl)-7,8-dihydropteridin-4-ol + ATP => (2-amino-4-hydroxy-7,8-dihydropteridin-6-yl)methyl trihydrogen diphosphate + AMP + H+ | mitochondrion | 2.5.1.15, 2.7.6.3, 4.1.2.25 | A0A109UXZ5_9SACH | -
r_0351: dihydropteroate synthase | (2-amino-4-hydroxy-7,8-dihydropteridin-6-yl)methyl trihydrogen diphosphate + 4-aminobenzoate => 7,8-dihydropteroate + diphosphate | mitochondrion | 2.5.1.15, 2.7.6.3, 4.1.2.25 | A0A109UXZ5_9SACH | -
r_0350: dihydropteroate synthase | 2-amino-6-(hydroxymethyl)-7,8-dihydropteridin-4-ol + 4-aminobenzoate => 7,8-dihydropteroate + H2O | mitochondrion | 2.5.1.15, 2.7.6.3, 4.1.2.25 | A0A109UXZ5_9SACH | -
r_0524: GTP cyclohydrolase I | GTP + H2O => 7,8-dihydroneopterin 3'-triphosphate + formate + H+ | cytoplasm | 3.5.4.16 | A0A0X8HUX6_9SACH | -
r_0188No1: alkaline phosphatase (dihydroneopterin) (No1) | 7,8-dihydroneopterin 3'-triphosphate + 3 H2O + 1.2346e-07 prot_A0A0X8HVP1 => 7,8-dihydroneopterin + 2 H+ + 3 phosphate | cytoplasm | - | A0A0X8HVP1_9SACH | -
r_0525: GTP cyclohydrolase II | GTP + 3 H2O => 2,5-diamino-4-hydroxy-6-(5-phosphoribosylamino)pyrimidine + diphosphate + formate + 2 H+ | cytoplasm | 3.5.4.25 | A0A109UWB5_9SACH | -

Genes: A0A109UXZ5_9SACH, A0A0X8HW30_9SACH, A0A0X8HUX6_9SACH, A0A109UWB5_9SACH, A0A0X8HVP1_9SACH, AW171_hschr63768, A0A0X8HTG9_9SACH